Faustovirus liban

Carbohydrate-active enzymes of this genome, by CAZy family (locus or protein name [GenBank protein]).
Taxonomy ID: 1477405
Lineage: Viruses; unclassified viruses
Glycoside Hydrolases (GH) in 1 proteins

GH81 (1): F-liban_49 [QJX70818.1]